# Carbon fixation pathways in prokaryotes - Haploplasma axanthum
KEGG pathway aaxa00720
Organism: Haploplasma axanthum (Prokaryotes > Bacteria > Mycoplasmatota > Haploplasma)
Projected from a reference pathway through KEGG orthologs, so not all of it need apply to this organism.
Class: Metabolism > Energy metabolism

Phosphate acetyltransferase-acetate kinase pathway, acetyl-CoA => acetate (module M00579, complete in this genome)
1. Acetyl-CoA <=> Acetyl phosphate. Acetyl-CoA + Orthophosphate <=> CoA + Acetyl phosphate (R00230, EC 2.3.1.8). Catalysed by putative phosphotransacetylase: pduL (NCTC10138_00124).
2. Acetyl phosphate <=> Acetate. ATP + Acetate <=> ADP + Acetyl phosphate (R00315, EC 2.7.2.1). Catalysed by acetate kinase: ackA (NCTC10138_01449).

Further reactions
  Acetyl-CoA => Malonyl-CoA. ATP + Acetyl-CoA + HCO3- <=> ADP + Orthophosphate + Malonyl-CoA (R00742, EC 6.4.1.2). Catalysed by acetyl-CoA carboxylase, biotin carboxylase subunit: accC (NCTC10138_01372); acetyl-CoA carboxylase carboxyl transferase subunit alpha: accA (NCTC10138_01370); acetyl-CoA carboxylase carboxyl transferase subunit beta: accD (NCTC10138_01371); acetyl-CoA carboxylase biotin carboxyl carrier protein: accB (NCTC10138_01373).
  Formate + Tetrahydrofolate => 10-Formyltetrahydrofolate. Tetrahydrofolate + Formate + ATP <=> ADP + Orthophosphate + 10-Formyltetrahydrofolate (R00943, EC 6.3.4.3). Catalysed by formate--tetrahydrofolate ligase: fhs1 (NCTC10138_00374).
  10-Formyltetrahydrofolate => 5,10-Methenyltetrahydrofolate. 5,10-Methenyltetrahydrofolate + H2O <=> 10-Formyltetrahydrofolate + H+ (R01655, EC 3.5.4.9). Catalysed by methylenetetrahydrofolate dehydrogenase (NADP+) / methenyltetrahydrofolate cyclohydrolase: folD (NCTC10138_00101).
  5,10-Methenyltetrahydrofolate => 5,10-Methylenetetrahydrofolate. 5,10-Methylenetetrahydrofolate + NADP+ <=> 5,10-Methenyltetrahydrofolate + NADPH (R01220, EC 1.5.1.5). Catalysed by methylenetetrahydrofolate dehydrogenase (NADP+) / methenyltetrahydrofolate cyclohydrolase: folD.

Modules complete in this genome
  Phosphate acetyltransferase-acetate kinase pathway, acetyl-CoA => acetate (M00579)
